Pyridoxine 5'-phosphate biosynthesis in Oceanicoccus sagamiensis

Class: Cofactor biosynthesis. Proteins placed by automatic annotation (unreviewed entries).

Sub-pathway: pyridoxine 5'-phosphate from D-erythrose 4-phosphate
Step 2 of 5: 4-phosphoerythronate dehydrogenase (EC 1.1.1.290). Genes: pdxB (BST96_18400, A0A1X9NH53)
  4-phospho-D-erythronate + NAD(+) = (R)-3-hydroxy-2-oxo-4-phosphooxybutanoate + NADH + H(+) [RHEA:18829]
Step 3 of 5: phosphoserine transaminase (EC 2.6.1.52). Genes: serC (BST96_13485, A0A1X9NJI0)
  4-(phosphooxy)-L-threonine + 2-oxoglutarate = (R)-3-hydroxy-2-oxo-4-phosphooxybutanoate + L-glutamate [RHEA:16573]
  O-phospho-L-serine + 2-oxoglutarate = 3-phosphooxypyruvate + L-glutamate [RHEA:14329]
Step 4 of 5: 4-hydroxythreonine-4-phosphate dehydrogenase (EC 1.1.1.262). Genes: pdxA (BST96_09315, A0A1X9NB85)
  4-(phosphooxy)-L-threonine + NAD(+) = 3-amino-2-oxopropyl phosphate + CO2 + NADH [RHEA:32275]
Step 5 of 5: pyridoxine 5'-phosphate synthase (EC 2.6.99.2). Genes: pdxJ (BST96_13405, A0A1X9NF05)
  3-amino-2-oxopropyl phosphate + 1-deoxy-D-xylulose 5-phosphate = pyridoxine 5'-phosphate + phosphate + 2 H2O + H(+) [RHEA:15265]
